# Oxidative phosphorylation - Bordetella pertussis 137
KEGG pathway bpeu00190
Organism: Bordetella pertussis 137 (Prokaryotes > Bacteria > Betaproteobacteria > Bordetella)
Derived from the reference map by orthology, which does not show that the pathway is active here.
Class: Metabolism > Energy metabolism

Reactions
- Succinate + Quinone => Fumarate + Hydroquinone. Quinone + Succinate <=> Hydroquinone + Fumarate (R02164, EC 1.3.5.1). Catalysed by succinate dehydrogenase flavoprotein subunit: sdhA (Q425_22680); succinate dehydrogenase iron-sulfur subunit: sdhB (Q425_22690); succinate dehydrogenase cytochrome b subunit: sdhC (Q425_22660); succinate dehydrogenase membrane anchor subunit: sdhD (Q425_22670).
- Ubiquinone + NADH + H+ => Ubiquinol + NAD+. Ubiquinone + NADH + H+ + 4 H+ <=> Ubiquinol + NAD+ + 4 H+ (R11945, EC 7.1.1.2). Catalysed by NADH-quinone oxidoreductase subunit A: nuoA (Q425_7760); NADH-quinone oxidoreductase subunit B: nuoB (Q425_7770); NADH-quinone oxidoreductase subunit C: nuoC (Q425_7780); NADH-quinone oxidoreductase subunit D: nuoD (Q425_7790); NADH-quinone oxidoreductase subunit E: nuoE (Q425_7800); NADH-quinone oxidoreductase subunit F: nuoF (Q425_7810); NADH-quinone oxidoreductase subunit G: nuoG (Q425_7820); NADH-quinone oxidoreductase subunit H: nuoH (Q425_7830); NADH-quinone oxidoreductase subunit I: nuoI (Q425_7840); NADH-quinone oxidoreductase subunit J: nuoJ (Q425_7850); NADH-quinone oxidoreductase subunit K: nuoK (Q425_7860); NADH-quinone oxidoreductase subunit L: nuoL (Q425_7870); NADH-quinone oxidoreductase subunit M: nuoM (Q425_7880); NADH-quinone oxidoreductase subunit N: nuoN (Q425_7890).

Other genes on the map
- ndh (Q425_6110): NADH dehydrogenase [K03885; EC 1.6.5.9]
- petA (Q425_36500): ubiquinol-cytochrome C reductase iron-sulfur subunit [K00411; EC 7.1.1.8]
- petB (Q425_36510): cytochrome B [K00412]
- petC (Q425_36520): cytochrome C1 precursor [K00413]
- Q425_1580: protoheme IX farnesyltransferase [K02257; EC 2.5.1.141]
- cyoD (Q425_24280): cytochrome 0 ubiquinol oxidase [K02300]
- Q425_26460: cytochrome ubiquinol oxidase subunit IV [K02300]
- coIII (Q425_1530): cytochrome c oxidase subunit III [K02276; EC 7.1.1.9]
- ctaD (Q425_1500): cytochrome c oxidase polypeptide I [K02274; EC 7.1.1.9]
- Q425_1490: bifunctional N-acetyl glucosamine-1-phosphate uridyltransferase/glucosamine-1-phosphate acetyl transferase GlmU [K02275; EC 7.1.1.9]
- Q425_1570: cytochrome oxidase assembly protein [K02259; EC 1.17.99.9]
- Q425_28800: cbb3-type cytochrome c oxidase subunit II [K00405]
- Q425_28790: cytochrome C oxidase subunit CcoQ [K00407]
- Q425_28780: cytochrome C oxidase subunit III [K00406]
- cyoC (Q425_24270): cytochrome O ubiquinol oxidase [K02299]
- Q425_26450: cytochrome ubiquinol oxidase subunit III [K02299]
- cyoB (Q425_24260): ubiquinol oxidase subunit I [K02298; EC 7.1.1.3]
- Q425_26440: cytochrome ubiquinol oxidase subunit I [K02298; EC 7.1.1.3]
- cyoA (Q425_24250): ubiquinol oxidase polypeptide II [K02297; EC 7.1.1.3]
- Q425_32040: transmembrane cytochrome oxidase [K00425; EC 7.1.1.7]
- cydA (Q425_36670): cytochrome D ubiquinol oxidase subunit I [K00425; EC 7.1.1.7]
- Q425_32030: cytochrome oxidase [K00426; EC 7.1.1.7]
- cydB (Q425_36660): cytochrome D ubiquinol oxidase subunit II [K00426; EC 7.1.1.7]
- Q425_36650: hypothetical protein [K00424; EC 7.1.1.7]
- Q425_15650: cytochrome c [K08738]
- cyt (Q425_30220): cytochrome c-552 [K08738]
- atpA (Q425_32630): ATP synthase F0F1 subunit alpha [K02111; EC 7.1.2.2, 7.2.2.1]
- atpD (Q425_32650): ATP synthase F0F1 subunit beta [K02112; EC 7.1.2.2, 7.2.2.1]
- atpG (Q425_32640): ATP synthase F0F1 subunit gamma [K02115]
- atpH (Q425_32620): ATP synthase F0F1 subunit delta [K02113]
- atpC (Q425_32660): ATP synthase F0F1 subunit epsilon [K02114]
- atpB (Q425_32590): ATP synthase F0F1 subunit A [K02108]
- atpF (Q425_32610): ATP synthase F0F1 subunit B [K02109]
- atpE (Q425_32600): ATP synthase F0F1 subunit C [K02110]
- ppa (Q425_20870): inorganic pyrophosphatase [K01507; EC 3.6.1.1]
- ppk (Q425_10050): polyphosphate kinase [K00937; EC 2.7.4.1]

Modules complete in this genome
- Cytochrome bd ubiquinol oxidase (M00153)
- NADH:quinone oxidoreductase, prokaryotes (M00144)
- Succinate dehydrogenase, prokaryotes (M00149)
- Cytochrome bc1 complex respiratory unit (M00151)
- Cytochrome c oxidase, prokaryotes (M00155)
- Cytochrome o ubiquinol oxidase (M00417)
- F-type ATPase, prokaryotes and chloroplasts (M00157)
